Reactions with no subsystem in Aeromonas bestiarum (part 3 of 3)
Subsystem of Aeromonas_bestiarum_S24_bc24__testmultiplegenomes_RAST_fbamodel_SEED_model (TheMEMOLab/SalmonMicrobialGenomeAtlas_SMGA), a genome-scale metabolic model of Aeromonas bestiarum. It holds 312 reactions and 256 genes.

- CTP + 1,2-dihexadecanoyl-sn-glycerol 3-phosphate => PPi + H+ + CDP-1,2-dihexadecanoylglycerol in the cytosol_0. CDP-diacylglycerol synthetase (n-C16:0) (EC 2.7.7.41), encoded by Aeromonas_bestiarum_S24_bc24__testmultiplegenomes.RAST.CDS.3961.
- ATP + NH3 + Undecaprenyl-diphospho-N-acetylmuramoyl-(N-acetylglucosamine)-L-alanyl-D-glutamyl-L-lysyl-D-alanyl-D-alanine => ADP + Phosphate + H+ + Undecaprenyl-diphospho-N-acetylmuramoyl-(N-acetylglucosamine)-L-alanyl-D-glutaminyl-L-lysyl-D-alanyl-D-alanine in the cytosol_0. Undecaprenyl-diphospho-N-acetylmuramoyl-(N-acetylglucosamine)- (EC 6.3.1.2), encoded by Aeromonas_bestiarum_S24_bc24__testmultiplegenomes.RAST.CDS.426.
- 11-methyl-3-hydroxy-dodecanoyl-ACP <=> H2O + 11-methyl-trans-dodec-2-enoyl-ACP in the cytosol_0. 11-methyl-3-hydroxy-dodecanoyl-ACP hydro-lyase (EC 4.2.1.0), encoded by Aeromonas_bestiarum_S24_bc24__testmultiplegenomes.RAST.CDS.2848 or Aeromonas_bestiarum_S24_bc24__testmultiplegenomes.RAST.CDS.3953.
- 6-methyl-3-hydroxy-octanoyl-ACP <=> H2O + 6-methyl-trans-oct-2-enoyl-ACP in the cytosol_0. 6-methyl-3-hydroxy-octanoyl-ACP hydro-lyase (EC 4.2.1.0), encoded by Aeromonas_bestiarum_S24_bc24__testmultiplegenomes.RAST.CDS.2848.
- => RNA transcription in the cytosol_0. RNA transcription, encoded by (Aeromonas_bestiarum_S24_bc24__testmultiplegenomes.RAST.CDS.916 or Aeromonas_bestiarum_S24_bc24__testmultiplegenomes.RAST.CDS.917) and Aeromonas_bestiarum_S24_bc24__testmultiplegenomes.RAST.CDS.367 and Aeromonas_bestiarum_S24_bc24__testmultiplegenomes.RAST.CDS.4387 and Aeromonas_bestiarum_S24_bc24__testmultiplegenomes.RAST.CDS.2619 and (Aeromonas_bestiarum_S24_bc24__testmultiplegenomes.RAST.CDS.4351 or Aeromonas_bestiarum_S24_bc24__testmultiplegenomes.RAST.CDS.4350) and Aeromonas_bestiarum_S24_bc24__testmultiplegenomes.RAST.CDS.620 and Aeromonas_bestiarum_S24_bc24__testmultiplegenomes.RAST.CDS.1697 and (Aeromonas_bestiarum_S24_bc24__testmultiplegenomes.RAST.CDS.917 or Aeromonas_bestiarum_S24_bc24__testmultiplegenomes.RAST.CDS.916).
- (R)-3-hydroxy-cis-dodec-5-enoyl-[acyl-carrier protein] <=> H2O + trans-3-cis-5-dodecenoyl-[acyl-carrier protein] in the cytosol_0. 3-hydroxyacyl-[acyl-carrier-protein] dehydratase (n-C12:1) (EC 4.2.1.61), encoded by Aeromonas_bestiarum_S24_bc24__testmultiplegenomes.RAST.CDS.2848 or Aeromonas_bestiarum_S24_bc24__testmultiplegenomes.RAST.CDS.3953.
- H2O + two linked disacharide pentapeptide and tetrapeptide murein units (uncrosslinked, middle of chain) <=> D-Alanine + two linked disacharide tetrapeptide murein units (uncrosslinked, middle of chain) in the cytosol_0. murein D,D-carboxypeptidase (murein5p4p) (periplasm) (EC 3.4.16.4), encoded by Aeromonas_bestiarum_S24_bc24__testmultiplegenomes.RAST.CDS.2442 or Aeromonas_bestiarum_S24_bc24__testmultiplegenomes.RAST.CDS.1736.
- H2O + two disacharide linked murein units, pentapeptide crosslinked tetrapeptide (A2pm->D-ala) (middle of chain) <=> D-Alanine + two disacharide linked murein units, tetrapeptide corsslinked tetrapeptide (A2pm->D-ala) (middle of chain) in the cytosol_0. murein D,D-carboxypeptidase (murein5px4p) (periplasm) (EC 3.4.16.4), encoded by Aeromonas_bestiarum_S24_bc24__testmultiplegenomes.RAST.CDS.1736 or Aeromonas_bestiarum_S24_bc24__testmultiplegenomes.RAST.CDS.2442.
- (R)-3-hydroxy-cis-vacc-11-enoyl-[acyl-carrier protein] <=> H2O + trans-3-cis-11-vacceoyl-[acyl-carrier protein] in the cytosol_0. 3-hydroxyacyl-[acyl-carrier-protein] dehydratase (n-C18:1) (EC 4.2.1.61), encoded by Aeromonas_bestiarum_S24_bc24__testmultiplegenomes.RAST.CDS.2848.
- 14-methyl-3-hydroxy-hexa-decanoyl-ACP <=> H2O + 14-methyl-trans-hexa-dec-2-enoyl-ACP in the cytosol_0. 14-methyl-3-hydroxy-hexa-decanoyl-ACP hydro-lyase (EC 4.2.1.0), encoded by Aeromonas_bestiarum_S24_bc24__testmultiplegenomes.RAST.CDS.3953 or Aeromonas_bestiarum_S24_bc24__testmultiplegenomes.RAST.CDS.2848.
- H2O + NAD + Aminoacetaldehyde => NADH + Glycine + 2 H+ in the cytosol_0. aldehyde dehydrogenase (aminoacetaldehyde, NAD), encoded by Aeromonas_bestiarum_S24_bc24__testmultiplegenomes.RAST.CDS.3891 or Aeromonas_bestiarum_S24_bc24__testmultiplegenomes.RAST.CDS.3559 or Aeromonas_bestiarum_S24_bc24__testmultiplegenomes.RAST.CDS.462.
- Acetyl-CoA + Maltose => CoA + Acetyl-maltose in the cytosol_0. Acetyl-CoA:maltose O-acetyltransferase (EC 2.3.1.79), encoded by Aeromonas_bestiarum_S24_bc24__testmultiplegenomes.RAST.CDS.71.
- H2O + Ala-Leu => L-Alanine + L-Leucine in the cytosol_0. aminopeptidase (EC 3.4.13.18), encoded by Aeromonas_bestiarum_S24_bc24__testmultiplegenomes.RAST.CDS.3968 or Aeromonas_bestiarum_S24_bc24__testmultiplegenomes.RAST.CDS.3372 or Aeromonas_bestiarum_S24_bc24__testmultiplegenomes.RAST.CDS.2838 or Aeromonas_bestiarum_S24_bc24__testmultiplegenomes.RAST.CDS.1275 or Aeromonas_bestiarum_S24_bc24__testmultiplegenomes.RAST.CDS.3372 or (Aeromonas_bestiarum_S24_bc24__testmultiplegenomes.RAST.CDS.3285 or Aeromonas_bestiarum_S24_bc24__testmultiplegenomes.RAST.CDS.3286).
- 15-methyl-3-hydroxy-hexa-decanoyl-ACP <=> H2O + 15-methyl-trans-hexa-dec-2-enoyl-ACP in the cytosol_0. 15-methyl-3-hydroxy-hexa-decanoyl-ACP hydro-lyase (EC 4.2.1.0), encoded by Aeromonas_bestiarum_S24_bc24__testmultiplegenomes.RAST.CDS.2848 or Aeromonas_bestiarum_S24_bc24__testmultiplegenomes.RAST.CDS.3953.
- ATP + CoA + fa12 => PPi + AMP + fa12coa in the cytosol_0. FACOAL170(anteiso) (EC 6.2.1.3), encoded by Aeromonas_bestiarum_S24_bc24__testmultiplegenomes.RAST.CDS.1775 or Aeromonas_bestiarum_S24_bc24__testmultiplegenomes.RAST.CDS.2592 or Aeromonas_bestiarum_S24_bc24__testmultiplegenomes.RAST.CDS.4469 or Aeromonas_bestiarum_S24_bc24__testmultiplegenomes.RAST.CDS.4250 or Aeromonas_bestiarum_S24_bc24__testmultiplegenomes.RAST.CDS.2930.
- => Protein biosynthesis in the cytosol_0. Protein biosynthesis, encoded by (Aeromonas_bestiarum_S24_bc24__testmultiplegenomes.RAST.CDS.923 and Aeromonas_bestiarum_S24_bc24__testmultiplegenomes.RAST.CDS.1629 and Aeromonas_bestiarum_S24_bc24__testmultiplegenomes.RAST.CDS.380 and Aeromonas_bestiarum_S24_bc24__testmultiplegenomes.RAST.CDS.1267 and Aeromonas_bestiarum_S24_bc24__testmultiplegenomes.RAST.CDS.3279 and Aeromonas_bestiarum_S24_bc24__testmultiplegenomes.RAST.CDS.4525 and Aeromonas_bestiarum_S24_bc24__testmultiplegenomes.RAST.CDS.373 and Aeromonas_bestiarum_S24_bc24__testmultiplegenomes.RAST.CDS.2801 and Aeromonas_bestiarum_S24_bc24__testmultiplegenomes.RAST.CDS.3966 and Aeromonas_bestiarum_S24_bc24__testmultiplegenomes.RAST.CDS.386 and Aeromonas_bestiarum_S24_bc24__testmultiplegenomes.RAST.CDS.383 and Aeromonas_bestiarum_S24_bc24__testmultiplegenomes.RAST.CDS.719 and Aeromonas_bestiarum_S24_bc24__testmultiplegenomes.RAST.CDS.720 and Aeromonas_bestiarum_S24_bc24__testmultiplegenomes.RAST.CDS.370 and Aeromonas_bestiarum_S24_bc24__testmultiplegenomes.RAST.CDS.1273 and Aeromonas_bestiarum_S24_bc24__testmultiplegenomes.RAST.CDS.369 and Aeromonas_bestiarum_S24_bc24__testmultiplegenomes.RAST.CDS.1038 and Aeromonas_bestiarum_S24_bc24__testmultiplegenomes.RAST.CDS.2298 and Aeromonas_bestiarum_S24_bc24__testmultiplegenomes.RAST.CDS.377 and Aeromonas_bestiarum_S24_bc24__testmultiplegenomes.RAST.CDS.913 and Aeromonas_bestiarum_S24_bc24__testmultiplegenomes.RAST.CDS.372 and Aeromonas_bestiarum_S24_bc24__testmultiplegenomes.RAST.CDS.1746 and Aeromonas_bestiarum_S24_bc24__testmultiplegenomes.RAST.CDS.4479 and Aeromonas_bestiarum_S24_bc24__testmultiplegenomes.RAST.CDS.4255 and Aeromonas_bestiarum_S24_bc24__testmultiplegenomes.RAST.CDS.388 and Aeromonas_bestiarum_S24_bc24__testmultiplegenomes.RAST.CDS.2805 and Aeromonas_bestiarum_S24_bc24__testmultiplegenomes.RAST.CDS.390 and (Aeromonas_bestiarum_S24_bc24__testmultiplegenomes.RAST.CDS.1875 or Aeromonas_bestiarum_S24_bc24__testmultiplegenomes.RAST.CDS.107 or Aeromonas_bestiarum_S24_bc24__testmultiplegenomes.RAST.CDS.108) and Aeromonas_bestiarum_S24_bc24__testmultiplegenomes.RAST.CDS.389 and Aeromonas_bestiarum_S24_bc24__testmultiplegenomes.RAST.CDS.375 and Aeromonas_bestiarum_S24_bc24__testmultiplegenomes.RAST.CDS.3588 and (Aeromonas_bestiarum_S24_bc24__testmultiplegenomes.RAST.CDS.1810 or Aeromonas_bestiarum_S24_bc24__testmultiplegenomes.RAST.CDS.573) and Aeromonas_bestiarum_S24_bc24__testmultiplegenomes.RAST.CDS.830 and Aeromonas_bestiarum_S24_bc24__testmultiplegenomes.RAST.CDS.914 and Aeromonas_bestiarum_S24_bc24__testmultiplegenomes.RAST.CDS.4256 and Aeromonas_bestiarum_S24_bc24__testmultiplegenomes.RAST.CDS.374 and Aeromonas_bestiarum_S24_bc24__testmultiplegenomes.RAST.CDS.4354 and Aeromonas_bestiarum_S24_bc24__testmultiplegenomes.RAST.CDS.924 and Aeromonas_bestiarum_S24_bc24__testmultiplegenomes.RAST.CDS.4528 and (Aeromonas_bestiarum_S24_bc24__testmultiplegenomes.RAST.CDS.2611 or Aeromonas_bestiarum_S24_bc24__testmultiplegenomes.RAST.CDS.783) and (Aeromonas_bestiarum_S24_bc24__testmultiplegenomes.RAST.CDS.1549 or Aeromonas_bestiarum_S24_bc24__testmultiplegenomes.RAST.CDS.1550) and Aeromonas_bestiarum_S24_bc24__testmultiplegenomes.RAST.CDS.2610 and Aeromonas_bestiarum_S24_bc24__testmultiplegenomes.RAST.CDS.3547 and Aeromonas_bestiarum_S24_bc24__testmultiplegenomes.RAST.CDS.447 and Aeromonas_bestiarum_S24_bc24__testmultiplegenomes.RAST.CDS.535 and Aeromonas_bestiarum_S24_bc24__testmultiplegenomes.RAST.CDS.368 and Aeromonas_bestiarum_S24_bc24__testmultiplegenomes.RAST.CDS.382 and Aeromonas_bestiarum_S24_bc24__testmultiplegenomes.RAST.CDS.4480 and Aeromonas_bestiarum_S24_bc24__testmultiplegenomes.RAST.CDS.381 and Aeromonas_bestiarum_S24_bc24__testmultiplegenomes.RAST.CDS.4509 and Aeromonas_bestiarum_S24_bc24__testmultiplegenomes.RAST.CDS.376 and Aeromonas_bestiarum_S24_bc24__testmultiplegenomes.RAST.CDS.2564 and Aeromonas_bestiarum_S24_bc24__testmultiplegenomes.RAST.CDS.2903 and Aeromonas_bestiarum_S24_bc24__testmultiplegenomes.RAST.CDS.2885 and Aeromonas_bestiarum_S24_bc24__testmultiplegenomes.RAST.CDS.387 and Aeromonas_bestiarum_S24_bc24__testmultiplegenomes.RAST.CDS.392 and Aeromonas_bestiarum_S24_bc24__testmultiplegenomes.RAST.CDS.1701 and Aeromonas_bestiarum_S24_bc24__testmultiplegenomes.RAST.CDS.378 and Aeromonas_bestiarum_S24_bc24__testmultiplegenomes.RAST.CDS.379 and Aeromonas_bestiarum_S24_bc24__testmultiplegenomes.RAST.CDS.4512 and Aeromonas_bestiarum_S24_bc24__testmultiplegenomes.RAST.CDS.384 and Aeromonas_bestiarum_S24_bc24__testmultiplegenomes.RAST.CDS.366 and Aeromonas_bestiarum_S24_bc24__testmultiplegenomes.RAST.CDS.1037 and Aeromonas_bestiarum_S24_bc24__testmultiplegenomes.RAST.CDS.4481 and Aeromonas_bestiarum_S24_bc24__testmultiplegenomes.RAST.CDS.385 and Aeromonas_bestiarum_S24_bc24__testmultiplegenomes.RAST.CDS.536 and Aeromonas_bestiarum_S24_bc24__testmultiplegenomes.RAST.CDS.391 and Aeromonas_bestiarum_S24_bc24__testmultiplegenomes.RAST.CDS.2804 and Aeromonas_bestiarum_S24_bc24__testmultiplegenomes.RAST.CDS.619 and Aeromonas_bestiarum_S24_bc24__testmultiplegenomes.RAST.CDS.2803 and Aeromonas_bestiarum_S24_bc24__testmultiplegenomes.RAST.CDS.2806) or Aeromonas_bestiarum_S24_bc24__testmultiplegenomes.RAST.CDS.3934 or Aeromonas_bestiarum_S24_bc24__testmultiplegenomes.RAST.CDS.2916 or Aeromonas_bestiarum_S24_bc24__testmultiplegenomes.RAST.CDS.912 or Aeromonas_bestiarum_S24_bc24__testmultiplegenomes.RAST.CDS.915.
- H2O + Tetradecenoyl-CoA => CoA + 2 H+ + tetradecenoate in the cytosol_0. fatty-acid-CoA thioesterase (tetradecenoate), encoded by Aeromonas_bestiarum_S24_bc24__testmultiplegenomes.RAST.CDS.2082.
- (R)-3-hydroxy-cis-palm-9-eoyl-[acyl-carrier protein] <=> H2O + trans-3-cis-9-palmitoleoyl-[acyl-carrier protein] in the cytosol_0. 3-hydroxyacyl-[acyl-carrier-protein] dehydratase (n-C16:1) (EC 4.2.1.61), encoded by Aeromonas_bestiarum_S24_bc24__testmultiplegenomes.RAST.CDS.2848.
- ATP + Phosphate <=> ADP + PPi in the cytosol_0. polyphosphate kinase (EC 2.7.4.1), encoded by Aeromonas_bestiarum_S24_bc24__testmultiplegenomes.RAST.CDS.2165.
- NADP + GDP-L-rhamnose <=> NADPH + H+ + GDP-4-oxo-L-rhamnose in the cytosol_0. dTDP-6-deoxy-L-mannose:NADP+ 4-oxidoreductase (EC 1.1.1.133), encoded by Aeromonas_bestiarum_S24_bc24__testmultiplegenomes.RAST.CDS.2116.
- H2O + NAD + Glyoxalate <=> NADH + 2 H+ + Oxalate in the cytosol_0. aldehyde dehydrogenase (glyoxylate, NAD), encoded by Aeromonas_bestiarum_S24_bc24__testmultiplegenomes.RAST.CDS.3559 or Aeromonas_bestiarum_S24_bc24__testmultiplegenomes.RAST.CDS.3891 or Aeromonas_bestiarum_S24_bc24__testmultiplegenomes.RAST.CDS.462.
- NAD + D-mannitol-1-phosphate <=> NADH + H+ + D-fructose-6-phosphate in the cytosol_0. D-Mannitol-1-phosphate:NAD+ 5-oxidoreductase (EC 1.1.1.17), encoded by Aeromonas_bestiarum_S24_bc24__testmultiplegenomes.RAST.CDS.140.
- D-glucose-6-phosphate <=> D-fructose-6-phosphate in the cytosol_0. D glucose 6 phosphate aldose ketose isomerase (EC 5.3.1.9), encoded by Aeromonas_bestiarum_S24_bc24__testmultiplegenomes.RAST.CDS.544.
- D-mannose-6-phosphate <=> D-fructose-6-phosphate in the cytosol_0. D mannose 6 phosphate aldose ketose isomerase (EC 5.3.1.8), encoded by Aeromonas_bestiarum_S24_bc24__testmultiplegenomes.RAST.CDS.3667.
- H2O + N-Acetyl-D-glucosamine(anhydrous)N-Acetylmuramyl-tripeptide <=> L-alanine-D-glutamate-meso-2,6-diaminoheptanedioate + N-Acetyl-D-glucosamine(anhydrous)N-Acetylmuramic acid in the cytosol_0. N-Acetyl-D-glucosamine(anhydrous)N-Acetylmuramyl-tripeptide amidase, encoded by (Aeromonas_bestiarum_S24_bc24__testmultiplegenomes.RAST.CDS.4373 or Aeromonas_bestiarum_S24_bc24__testmultiplegenomes.RAST.CDS.1120) or (Aeromonas_bestiarum_S24_bc24__testmultiplegenomes.RAST.CDS.4373 or Aeromonas_bestiarum_S24_bc24__testmultiplegenomes.RAST.CDS.4265).
- H2O + 1,6-anhydrous-N-Acetylmuramyl-tripeptide <=> L-alanine-D-glutamate-meso-2,6-diaminoheptanedioate + 1,6-anhydrous-N-Acetylmuramate in the cytosol_0. anhydrous-N-Acetylmuramyl-tripeptide amidase, encoded by (Aeromonas_bestiarum_S24_bc24__testmultiplegenomes.RAST.CDS.1120 or Aeromonas_bestiarum_S24_bc24__testmultiplegenomes.RAST.CDS.4373) or (Aeromonas_bestiarum_S24_bc24__testmultiplegenomes.RAST.CDS.4373 or Aeromonas_bestiarum_S24_bc24__testmultiplegenomes.RAST.CDS.4265).
- H2O + ATP + 1,6-anhydrous-N-Acetylmuramate => ADP + MurNAc 6-phosphate in the cytosol_0. 1,6-anhydrous-N-Acetylmuramate kinase, encoded by Aeromonas_bestiarum_S24_bc24__testmultiplegenomes.RAST.CDS.1873.
- H2O + 1,6-anhydrous-N-Acetylmuramyl-tetrapeptide <=> L-alanine-D-glutamate-meso-2,6-diaminoheptanedioate-D-alanine + 1,6-anhydrous-N-Acetylmuramate in the cytosol_0. anhydrous-N-Acetylmuramyl-tetrapeptide amidase, encoded by (Aeromonas_bestiarum_S24_bc24__testmultiplegenomes.RAST.CDS.1120 or Aeromonas_bestiarum_S24_bc24__testmultiplegenomes.RAST.CDS.4373) or (Aeromonas_bestiarum_S24_bc24__testmultiplegenomes.RAST.CDS.4373 or Aeromonas_bestiarum_S24_bc24__testmultiplegenomes.RAST.CDS.4265).
- ATP + UDP-MurNAc + L-alanine-D-glutamate-meso-2,6-diaminoheptanedioate-D-alanine => ADP + Phosphate + H+ + UDP-N-acetylmuramoyl-L-alanyl-D-gamma-glutamyl-meso-2,6-diaminopimelate-D-alanine in the cytosol_0. UDP-N-acetylmuramate:L-alanyl-gamma-D-glutamyl-meso-diaminopimelate-D-alanine ligase, encoded by Aeromonas_bestiarum_S24_bc24__testmultiplegenomes.RAST.CDS.1420.
- ATP + 1,2-Diisohexadecanoyl-sn-glycerol => ADP + 1,2-diisohexadecanoyl-sn-glycerol 3-phosphate in the cytosol_0. isohexadecanoyl-Diacylglycerol kinase (EC 2.7.1.107), encoded by Aeromonas_bestiarum_S24_bc24__testmultiplegenomes.RAST.CDS.2323.
- CTP + 1,2-diisohexadecanoyl-sn-glycerol 3-phosphate => PPi + H+ + CDP-1,2-diisohexadecanoylglycerol in the cytosol_0. isohexadecanoyl-phosphatidate cytidylyltransferase (EC 2.7.7.41), encoded by Aeromonas_bestiarum_S24_bc24__testmultiplegenomes.RAST.CDS.3961.
- H2O + 2-Acyl-sn-glycero-3-phosphoglycerol tetradec-7-enoyl => H+ + Glycerophosphoglycerol + tetradecenoate in the cytosol_0. Lysophospholipase L2 (2-acylglycerophosphoglycerol, n-C14:1) (EC 3.1.1.5), encoded by Aeromonas_bestiarum_S24_bc24__testmultiplegenomes.RAST.CDS.2330 or Aeromonas_bestiarum_S24_bc24__testmultiplegenomes.RAST.CDS.587.
- H2O [cytosol_0] + ATP [cytosol_0] + 2 Citrate [extracellular_0] + fe3 [extracellular_0] => ADP [cytosol_0] + Phosphate [cytosol_0] + H+ [cytosol_0] + 2 Citrate [cytosol_0] + fe3 [cytosol_0]. iron (III) dicitrate transport via ABC system, encoded by Aeromonas_bestiarum_S24_bc24__testmultiplegenomes.RAST.CDS.3137 or Aeromonas_bestiarum_S24_bc24__testmultiplegenomes.RAST.CDS.3135.
- ATP + 1,2-Diacyl-sn-glycerol dioctadecanoyl => ADP + 1,2-dioctadecanoyl-sn-glycerol 3-phosphate in the cytosol_0. diacylglycerol kinase (n-C18:0) (EC 2.7.1.107), encoded by Aeromonas_bestiarum_S24_bc24__testmultiplegenomes.RAST.CDS.2323.
- H2O + 1,3-Bisphospho-D-glycerate => Phosphate + H+ + 3-Phosphoglycerate in the cytosol_0. 3-Phospho-D-glyceroyl phosphate phosphohydrolase (EC 3.6.1.7), encoded by Aeromonas_bestiarum_S24_bc24__testmultiplegenomes.RAST.CDS.2905 or Aeromonas_bestiarum_S24_bc24__testmultiplegenomes.RAST.CDS.3181.
- ATP + D-Fructose => ADP + H+ + D-fructose-6-phosphate in the cytosol_0. ATP:D-fructose 6-phosphotransferase (EC 2.7.1.1, 2.7.1.4), encoded by Aeromonas_bestiarum_S24_bc24__testmultiplegenomes.RAST.CDS.2019.
- H2O + Arbutin-6P <=> D-glucose-6-phosphate + Quinol in the cytosol_0. Arbutin 6-phosphate glucohydrolase (EC 3.2.1.86), encoded by Aeromonas_bestiarum_S24_bc24__testmultiplegenomes.RAST.CDS.3042.
- 13-methyl-3-hydroxy-tetra-decanoyl-ACP <=> H2O + 13-methyl-trans-tetra-dec-2-enoyl-ACP in the cytosol_0. 13-methyl-3-hydroxy-tetra-decanoyl-ACP hydro-lyase (EC 4.2.1.0), encoded by Aeromonas_bestiarum_S24_bc24__testmultiplegenomes.RAST.CDS.2848.
- H2O + Salicin-6P => D-glucose-6-phosphate + Saligenin in the cytosol_0. 6 phospho beta glucosidase, encoded by Aeromonas_bestiarum_S24_bc24__testmultiplegenomes.RAST.CDS.3042.
- ATP + 1,2-Diisoheptadecanoyl-sn-glycerol <=> ADP + 1,2-diisoheptadecanoyl-sn-glycerol 3-phosphate in the cytosol_0. isoheptadecanoyl-Diacylglycerol kinase (EC 2.7.1.107), encoded by Aeromonas_bestiarum_S24_bc24__testmultiplegenomes.RAST.CDS.2323.
- CTP + 1,2-diisoheptadecanoyl-sn-glycerol 3-phosphate => PPi + H+ + CDP-1,2-diisoheptadecanoylglycerol in the cytosol_0. isoheptadecanoyl-phosphatidate cytidylyltransferase (EC 2.7.7.41), encoded by Aeromonas_bestiarum_S24_bc24__testmultiplegenomes.RAST.CDS.3961.
- R-3-Hydroxyoctadecanoyl-acyl-carrierprotein- <=> H2O + trans-octadec-2-enoyl-[acyl-carrier protein] in the cytosol_0. 3-hydroxyacyl-[acyl-carrier-protein] dehydratase (n-C18:0) (EC 4.2.1.61), encoded by Aeromonas_bestiarum_S24_bc24__testmultiplegenomes.RAST.CDS.3953.
- 10-methyl-3-hydroxy-dodecanoyl-ACP <=> H2O + 10-methyl-trans-dodec-2-enoyl-ACP in the cytosol_0. 10-methyl-3-hydroxy-dodecanoyl-ACP hydro-lyase (EC 4.2.1.0), encoded by Aeromonas_bestiarum_S24_bc24__testmultiplegenomes.RAST.CDS.3953 or Aeromonas_bestiarum_S24_bc24__testmultiplegenomes.RAST.CDS.2848.
- hexadecanoyl-acp + Malonyl-acyl-carrierprotein- => CO2 + ACP + 3-Oxooctodecanoyl-ACP in the cytosol_0. 3-Oxooctodecanoyl-ACP:malonyl-[acyl-carrier-protein] C-acyltransferase (decarboxylating) (EC 2.3.1.0), encoded by Aeromonas_bestiarum_S24_bc24__testmultiplegenomes.RAST.CDS.2620 or Aeromonas_bestiarum_S24_bc24__testmultiplegenomes.RAST.CDS.2879 or Aeromonas_bestiarum_S24_bc24__testmultiplegenomes.RAST.CDS.1610 or Aeromonas_bestiarum_S24_bc24__testmultiplegenomes.RAST.CDS.1596.
- NADPH + H+ + 3-Oxooctodecanoyl-ACP <=> NADP + 3-Hydroxyoctodecanoyl-ACP in the cytosol_0. 3-Hydroxyoctodecanoyl-ACP:NADP+ oxidoreductase (EC 1.1.1.0), encoded by Aeromonas_bestiarum_S24_bc24__testmultiplegenomes.RAST.CDS.2881.
- 3-Hydroxyoctodecanoyl-ACP <=> H2O + trans-Octodec-2-enoyl-ACP in the cytosol_0. trans-Octodec-2-enoyl-ACP hydro-lyase (EC 4.2.1.0), encoded by Aeromonas_bestiarum_S24_bc24__testmultiplegenomes.RAST.CDS.3953.
- H2O + 5-Hydroxyisourate => CO2 + H+ + (R)-Allantoin in the cytosol_0. rxn04132, encoded by unknown gene.
- NADH + 2 O2 + 2 NO => NAD + H+ + 2 Nitrate in the cytosol_0. nitric oxide, NAD(P)H2:oxygen oxidoreductase (EC 1.14.12.17), encoded by Aeromonas_bestiarum_S24_bc24__testmultiplegenomes.RAST.CDS.4533.
- ATP + 1,2-Dianteisopentadecanoyl-sn-glycerol <=> ADP + 1,2-dianteisopentadecanoyl-sn-glycerol 3-phosphate in the cytosol_0. anteisopentadecanoyl-Diacylglycerol kinase (EC 2.7.1.107), encoded by Aeromonas_bestiarum_S24_bc24__testmultiplegenomes.RAST.CDS.2323.
- CTP + 1,2-dianteisopentadecanoyl-sn-glycerol 3-phosphate => PPi + H+ + CDP-1,2-dianteisopentadecanoylglycerol in the cytosol_0. anteisopentadecanoyl-phosphatidate cytidylyltransferase (EC 2.7.7.41), encoded by Aeromonas_bestiarum_S24_bc24__testmultiplegenomes.RAST.CDS.3961.
- 9-methyl-3-hydroxy-decanoyl-ACP <=> H2O + 9-methyl-trans-dec-2-enoyl-ACP in the cytosol_0. 9-methyl-3-hydroxy-decanoyl-ACP hydro-lyase (EC 4.2.1.0), encoded by Aeromonas_bestiarum_S24_bc24__testmultiplegenomes.RAST.CDS.2848.
- H2O + 2-Acyl-sn-glycero-3-phosphoethanolamine tetradec-7-enoyl => H+ + Glycerophosphoethanolamine + tetradecenoate in the cytosol_0. Lysophospholipase L2 (2-acylglycerophosphoethanolamine, n-C14:1) (EC 3.1.1.5), encoded by Aeromonas_bestiarum_S24_bc24__testmultiplegenomes.RAST.CDS.2330 or Aeromonas_bestiarum_S24_bc24__testmultiplegenomes.RAST.CDS.587.
- ATP + CoA + fa1 => PPi + AMP + fa1coa in the cytosol_0. FACOAL140(ISO) (EC 6.2.1.3), encoded by Aeromonas_bestiarum_S24_bc24__testmultiplegenomes.RAST.CDS.2930 or Aeromonas_bestiarum_S24_bc24__testmultiplegenomes.RAST.CDS.4250 or Aeromonas_bestiarum_S24_bc24__testmultiplegenomes.RAST.CDS.2592 or Aeromonas_bestiarum_S24_bc24__testmultiplegenomes.RAST.CDS.4469 or Aeromonas_bestiarum_S24_bc24__testmultiplegenomes.RAST.CDS.1775.
- NADPH + 2 O2 + 2 NO => NADP + H+ + 2 Nitrate in the cytosol_0. nitric oxide, NADPH2:oxygen oxidoreductase (EC 1.14.12.17), encoded by Aeromonas_bestiarum_S24_bc24__testmultiplegenomes.RAST.CDS.4533.
- Isopentenyldiphosphate + pendp => PPi + H+ + all-trans-Hexaprenyl diphosphate in the cytosol_0. PPTT (EC 2.5.1.-, 2.5.1.33), encoded by Aeromonas_bestiarum_S24_bc24__testmultiplegenomes.RAST.CDS.4257.
- Isopentenyldiphosphate + all-trans-Hexaprenyl diphosphate => PPi + H+ + all-trans-Heptaprenyl diphosphate in the cytosol_0. trans-hexaprenyltranstransferase (EC 2.5.1.-, 2.5.1.30), encoded by Aeromonas_bestiarum_S24_bc24__testmultiplegenomes.RAST.CDS.4257.
- ATP + CoA + fa11 => PPi + AMP + fa11coa in the cytosol_0. FACOAL170(ISO) (EC 6.2.1.3), encoded by Aeromonas_bestiarum_S24_bc24__testmultiplegenomes.RAST.CDS.4469 or Aeromonas_bestiarum_S24_bc24__testmultiplegenomes.RAST.CDS.2592 or Aeromonas_bestiarum_S24_bc24__testmultiplegenomes.RAST.CDS.1775 or Aeromonas_bestiarum_S24_bc24__testmultiplegenomes.RAST.CDS.2930 or Aeromonas_bestiarum_S24_bc24__testmultiplegenomes.RAST.CDS.4250.
- 4-methyl-3-hydroxy-hexanoyl-ACP <=> H2O + 4-methyl-trans-hex-2-enoyl-ACP in the cytosol_0. 4-methyl-3-hydroxy-hexanoyl-ACP hydro-lyase (EC 4.2.1.0), encoded by Aeromonas_bestiarum_S24_bc24__testmultiplegenomes.RAST.CDS.3953 or Aeromonas_bestiarum_S24_bc24__testmultiplegenomes.RAST.CDS.2848.
- ATP + CoA + fa3 => PPi + AMP + fa3coa in the cytosol_0. FACOAL150(ISO) (EC 6.2.1.3), encoded by Aeromonas_bestiarum_S24_bc24__testmultiplegenomes.RAST.CDS.2930 or Aeromonas_bestiarum_S24_bc24__testmultiplegenomes.RAST.CDS.4250 or Aeromonas_bestiarum_S24_bc24__testmultiplegenomes.RAST.CDS.2592 or Aeromonas_bestiarum_S24_bc24__testmultiplegenomes.RAST.CDS.4469 or Aeromonas_bestiarum_S24_bc24__testmultiplegenomes.RAST.CDS.1775.
- H2O + 2-tetradec-7-enoyl-sn-glycerol 3-phosphate => 2 H+ + Glycerol-3-phosphate + tetradecenoate in the cytosol_0. Lysophospholipase L2 (2-acylglycerophosphotidate, n-C14:1) (EC 3.1.1.5), encoded by Aeromonas_bestiarum_S24_bc24__testmultiplegenomes.RAST.CDS.2330 or Aeromonas_bestiarum_S24_bc24__testmultiplegenomes.RAST.CDS.587.
- H2O + three disacharide linked murein units (tetrapeptide crosslinked tetrapeptide (A2pm->D-ala) & tetrapeptide corsslinked tetrapeptide (A2pm->D-ala)) (middle of chain) <=> three disacharide linked murein units (tetrapeptide crosslinked tetrapeptide (A2pm->D-ala), one uncrosslinked tetrapaptide) (middle of chain) in the cytosol_0. murein D,D-endopeptidase (murein4px4px4p) (periplasm), encoded by Aeromonas_bestiarum_S24_bc24__testmultiplegenomes.RAST.CDS.1736 or Aeromonas_bestiarum_S24_bc24__testmultiplegenomes.RAST.CDS.2442.
- ATP + 1,2-Diacyl-sn-glycerol didodecanoyl => ADP + 1,2-didodecanoyl-sn-glycerol 3-phosphate in the cytosol_0. diacylglycerol kinase (n-C12:0) (EC 2.7.1.107), encoded by Aeromonas_bestiarum_S24_bc24__testmultiplegenomes.RAST.CDS.2323.
- CTP + 1,2-didodecanoyl-sn-glycerol 3-phosphate => PPi + H+ + CDP-1,2-didodecanoylglycerol in the cytosol_0. CDP-diacylglycerol synthetase (n-C12:0) (EC 2.7.7.41), encoded by Aeromonas_bestiarum_S24_bc24__testmultiplegenomes.RAST.CDS.3961.
- H2O + GppppG <=> 2 GDP in the cytosol_0. Gp4G hydrolase, encoded by Aeromonas_bestiarum_S24_bc24__testmultiplegenomes.RAST.CDS.4244.
- H2O + cellobiose 6-phoshate => D-Glucose + D-glucose-6-phosphate in the cytosol_0. 6 phospho beta D glucosyl 1 4 D glucose 6 phosphoglucohydrolase (EC 3.2.1.86), encoded by Aeromonas_bestiarum_S24_bc24__testmultiplegenomes.RAST.CDS.3042.
- ATP + NH3 + Undecaprenyl-diphospho-N-acetylmuramoyl--N-acetylglucosamine-L-ala-D-glu-meso-2-6-diaminopimeloyl-D-ala-D-ala => ADP + Phosphate + H+ + Undecaprenyl-diphospho-N-acetylmuramoyl-(N-acetylglucosamine)-L-alanyl-D-glutaminyl-meso-2,6-diaminopimeloyl-D-alanyl-D-alanine in the cytosol_0. Undecaprenyl-diphospho-N-acetylmuramoyl-(N-acetylglucosamine)- (EC 6.3.1.2), encoded by Aeromonas_bestiarum_S24_bc24__testmultiplegenomes.RAST.CDS.426.
- H2O + 5-Hydroxyisourate => CO2 + H+ + Allantoin in the cytosol_0. rxn04133, encoded by unknown gene.
- (R)-3-hydroxy-cis-myristol-7-eoyl-[acyl-carrier protein] <=> H2O + trans-3-cis-7-myristoleoyl-[acyl-carrier protein] in the cytosol_0. 3-hydroxyacyl-[acyl-carrier-protein] dehydratase (n-C14:1) (EC 4.2.1.61), encoded by Aeromonas_bestiarum_S24_bc24__testmultiplegenomes.RAST.CDS.3953 or Aeromonas_bestiarum_S24_bc24__testmultiplegenomes.RAST.CDS.2848.
- H2O + Cystathionine => NH3 + Pyruvate + Homocysteine in the cytosol_0. Cystathionine L-homocysteine-lyase (deaminating) (EC 4.4.1.8), encoded by Aeromonas_bestiarum_S24_bc24__testmultiplegenomes.RAST.CDS.1883.
- H2O + NAD + AIR <=> NADH + 2 Formate + 4 H+ + 4-Amino-5-phosphomethyl-2-methylpyrimidine in the cytosol_0. 4-amino-2-methyl-5-phosphomethylpyrimidine synthetase, encoded by Aeromonas_bestiarum_S24_bc24__testmultiplegenomes.RAST.CDS.261.
- ATP + 1,2-Diisotetradecanoyl-sn-glycerol <=> ADP + 1,2-diisotetradecanoyl-sn-glycerol 3-phosphate in the cytosol_0. isotetradecanoyl-Diacylglycerol kinase (EC 2.7.1.107), encoded by Aeromonas_bestiarum_S24_bc24__testmultiplegenomes.RAST.CDS.2323.
- CTP + 1,2-diisotetradecanoyl-sn-glycerol 3-phosphate => PPi + H+ + CDP-1,2-diisotetradecanoylglycerol in the cytosol_0. isotetradecanoyl-phosphatidate cytidylyltransferase (EC 2.7.7.41), encoded by Aeromonas_bestiarum_S24_bc24__testmultiplegenomes.RAST.CDS.3961.
- ATP + PPi + H+ <=> ADP + Triphosphate in the cytosol_0. polyphosphate kinase (EC 2.7.4.1), encoded by Aeromonas_bestiarum_S24_bc24__testmultiplegenomes.RAST.CDS.2165.
- H2O + Triphosphate => Phosphate + PPi + 2 H+ in the cytosol_0. Triphosphate phosphohydrolase (EC 3.6.1.1, 3.6.1.25), encoded by Aeromonas_bestiarum_S24_bc24__testmultiplegenomes.RAST.CDS.1210.
- AMP + Triphosphate <=> ADP + PPi in the cytosol_0. adenylate kinase (Inorganic triphosphate), encoded by Aeromonas_bestiarum_S24_bc24__testmultiplegenomes.RAST.CDS.3154.
- 2 ATP + Reduced-Flavoproteins + 2 Cbi(II) <=> 3 H+ + 2 Triphosphate + 2 Adenosyl cobinamide + Oxidized-Flavoproteins in the cytosol_0. rxn42230_c0 (EC 2.5.1.17), encoded by Aeromonas_bestiarum_S24_bc24__testmultiplegenomes.RAST.CDS.3216 or Aeromonas_bestiarum_S24_bc24__testmultiplegenomes.RAST.CDS.792.
- H2O + TTP => PPi + 2 H+ + dTMP in the cytosol_0. Nucleoside triphosphate pyrophosphorylase (dttp) (EC 3.6.1.-), encoded by Aeromonas_bestiarum_S24_bc24__testmultiplegenomes.RAST.CDS.4367.
- 2 H2O + 2 Cytochrome c3+ => H2O2 + 2 H+ + 2 Cytochrome c2+ in the cytosol_0. Ferrocytochrome-c:hydrogen-peroxide oxidoreductase (EC 1.11.1.5), encoded by Aeromonas_bestiarum_S24_bc24__testmultiplegenomes.RAST.CDS.1591.
- ATP + 1,2-Diacyl-sn-glycerol ditetradecanoyl => ADP + 1,2-ditetradecanoyl-sn-glycerol 3-phosphate in the cytosol_0. diacylglycerol kinase (n-C14:0) (EC 2.7.1.107), encoded by Aeromonas_bestiarum_S24_bc24__testmultiplegenomes.RAST.CDS.2323.
- 2-Oxobutyrate + 2-Hydroxyethyl-ThPP <=> TPP + 2-Aceto-2-hydroxybutanoate in the cytosol_0. (S)-2-Aceto-2-hydroxybutanoate pyruvate-lyase (carboxylating) (EC 2.2.1.6), encoded by (Aeromonas_bestiarum_S24_bc24__testmultiplegenomes.RAST.CDS.4298 or Aeromonas_bestiarum_S24_bc24__testmultiplegenomes.RAST.CDS.773) and (Aeromonas_bestiarum_S24_bc24__testmultiplegenomes.RAST.CDS.4300 or Aeromonas_bestiarum_S24_bc24__testmultiplegenomes.RAST.CDS.772).
- NAD + 4-(Phosphonooxy)-threonine => NADH + CO2 + 3-Amino-2-oxopropyl phosphate in the cytosol_0. 4-(phosphonooxy)threonine:NAD oxidoreductase (EC 1.1.1.262), encoded by Aeromonas_bestiarum_S24_bc24__testmultiplegenomes.RAST.CDS.4241.
- ATP + 1,2-Diacyl-sn-glycerol dihexadec-9-enoyl => ADP + 1,2-dihexadec-9-enoyl-sn-glycerol 3-phosphate in the cytosol_0. diacylglycerol kinase (n-C16:1) (EC 2.7.1.107), encoded by Aeromonas_bestiarum_S24_bc24__testmultiplegenomes.RAST.CDS.2323.
- CTP + 1,2-dihexadec-9-enoyl-sn-glycerol 3-phosphate => PPi + H+ + CDP-1,2-dihexadec-9-enoylglycerol in the cytosol_0. CDP-diacylglycerol synthetase (n-C16:1) (EC 2.7.7.41), encoded by Aeromonas_bestiarum_S24_bc24__testmultiplegenomes.RAST.CDS.3961.
- Lipid IV(A) + Undecaprenyl phosphate alpha-L-Ara4N <=> (2Z,6Z,10Z,14Z,18Z,22Z,26Z,30Z,34E,38E)-3,7,11,15,19,23,27,31,35,39,43-undecamethyltetratetraconta-2,6,10,14,18,22,26,30,34,38,42-undecaen-1-yl phosphate + Lipid IIA in the cytosol_0. 4 amino 4 deoxy alpha L arabinopyranosyl ditrans octacis undecaprenyl phosphate lipid IVA 4 amino 4 deoxy beta L arabinopyranosyltransferase (EC 2.4.2.43), encoded by Aeromonas_bestiarum_S24_bc24__testmultiplegenomes.RAST.CDS.4197.
- NH3 + Glyoxalate => H2O + Iminoglycine in the cytosol_0. RXN-13329, encoded by unknown gene.
- Enterobactin + fe3 => Fe-enterochlin in the extracellular_0. enterobactin Fe(III) binding (spontaneous), encoded by unknown gene.
- 3 (2,3-Dihydroxybenzoyl)adenylate + 3 (L-Seryl)adenylate <=> 6 AMP + 9 H+ + Enterobactin in the cytosol_0. enterochelin synthase, encoded by Aeromonas_bestiarum_S24_bc24__testmultiplegenomes.RAST.CDS.3136.
- NADH + H+ + 2-C-methyl-D-erythritol2-4-cyclodiphosphate => H2O + NAD + 1-Hydroxy-2-methyl-2-butenyl 4-diphosphate in the cytosol_0. 2C methyl D erythritol 2 4 cyclodiphosphate dehydratase, encoded by unknown gene.
- heptosyl-heptosyl-kdo2-lipidA + ATP => 4 H+ + ADP + phospho-heptosyl-heptosyl-kdo2-lipidA in the cytosol_0. LPS heptose kinase I (LPS core synthesis), encoded by unknown gene.
- phospho-heptosyl-heptosyl-kdo2-lipidA + ADP-L-glycero-D-manno-heptose => heptosyl-phospho-heptosyl-heptosyl-kdo2-lipidA + ADP in the cytosol_0. heptosyltransferase III (LPS core synthesis), encoded by unknown gene.
- ATP + heptosyl-phospho-heptosyl-heptosyl-kdo2-lipidA => H+ + ADP + phospho-heptosyl-phospho-heptosyl-heptosyl-kdo2-lipidA in the cytosol_0. LPS heptose kinase II (LPS core synthesis), encoded by unknown gene.
- CMP-KDO + phospho-heptosyl-phospho-heptosyl-heptosyl-kdo2-lipidA => H+ + kdo-phospho-heptosyl-phospho-heptosyl-heptosyl-kdo2-lipidA + CMP in the cytosol_0. 3-deoxy-D-manno-octulosonic acid transferase III (LPS core biosynthesis), encoded by unknown gene.
- kdo-phospho-heptosyl-phospho-heptosyl-heptosyl-kdo2-lipidA + 4 H+ + dTDP-rhamnose => dTDP + inner core oligosaccharide lipid A in the cytosol_0. rhamnosyltransferase I (LPS core biosynthesis), encoded by unknown gene.
- inner core oligosaccharide lipid A + UDP-glucose => UDP + glucosyl-inner core oligosaccharide lipid A + 4 H+ in the cytosol_0. glucosyltransferase I (LPS core synthesis), encoded by unknown gene.
- glucosyl-inner core oligosaccharide lipid A + UDP-glucose => galactosyl-glucosyl-inner core oligosaccharide lipid A + UDP in the cytosol_0. galactosyltransferase I (LPS core synthesis), encoded by unknown gene.
- galactosyl-glucosyl-inner core oligosaccharide lipid A + UDP-glucose => glucosyl-galactosyl-glucosyl-inner core oligosaccharide lipid A + UDP in the cytosol_0. glucosyltransferase II (LPS core synthesis), encoded by unknown gene.
- glucosyl-galactosyl-glucosyl-inner core oligosaccharide lipid A + UDP-glucose => UDP + glucosyl-glucosyl-galactosyl-glucosyl-inner core oligosaccharide lipid A in the cytosol_0. glucosyltransferase III (LPS core synthesis), encoded by unknown gene.
- glucosyl-glucosyl-galactosyl-glucosyl-inner core oligosaccharide lipid A + ADP-L-glycero-D-manno-heptose => ADP + core oligosaccharide lipid A in the cytosol_0. heptosyltransferase IV (LPS core synthesis), encoded by unknown gene.
- ATP + H2CO3 + Holo-[carboxylase] => ADP + Phosphate + H+ + Carboxybiotin-carboxyl-carrier protein in the cytosol_0. biotin-carboxyl-carrier-protein:carbon-dioxide ligase (ADP-forming) (EC 6.3.4.14), encoded by Aeromonas_bestiarum_S24_bc24__testmultiplegenomes.RAST.CDS.1651 and Aeromonas_bestiarum_S24_bc24__testmultiplegenomes.RAST.CDS.907 and Aeromonas_bestiarum_S24_bc24__testmultiplegenomes.RAST.CDS.1650.
- Acetyl-CoA + Carboxybiotin-carboxyl-carrier protein => Malonyl-CoA + Holo-[carboxylase] in the cytosol_0. Acetyl-CoA:carbon-dioxide ligase (ADP-forming) (EC 6.4.1.2), encoded by Aeromonas_bestiarum_S24_bc24__testmultiplegenomes.RAST.CDS.2388 and Aeromonas_bestiarum_S24_bc24__testmultiplegenomes.RAST.CDS.3948.
- NADH + 2 H+ + Riboflavin <=> NAD + Reduced riboflavin in the cytosol_0. reduced riboflavin NAD plus oxidoreductase (EC 1.5.1.30, 1.5.1.41), encoded by Aeromonas_bestiarum_S24_bc24__testmultiplegenomes.RAST.CDS.687.
- NADP + Reduced riboflavin <=> NADPH + 2 H+ + Riboflavin in the cytosol_0. reduced-riboflavin:NADP+ oxidoreductase (EC 1.5.1.30, 1.5.1.41), encoded by Aeromonas_bestiarum_S24_bc24__testmultiplegenomes.RAST.CDS.687.